Pentose and glucuronate interconversion in Alteraurantiacibacter buctensis

Class: Carbohydrate metabolism. Proteins placed by automatic annotation (unreviewed entries).

Member: glucuronate isomerase (EC 5.3.1.12). Genes: uxaC (GRI99_01195, A0A844YTA0)
  D-glucuronate = D-fructuronate [RHEA:13049]
  aldehydo-D-galacturonate = keto-D-tagaturonate [RHEA:27702]
Member: mannonate dehydratase (EC 4.2.1.8). Genes: GRI99_01185 (A0A844YUR8)
  D-mannonate = 2-dehydro-3-deoxy-D-gluconate + H2O [RHEA:20097]
